GMP biosynthesis in Tritonibacter aquimaris

Class: Purine metabolism. Proteins placed by automatic annotation (unreviewed entries).

Sub-pathway: GMP from XMP (L-Gln route)
Step 1 of 1: GMP synthase (glutamine-hydrolyzing) (EC 6.3.5.2). Genes: guaA (GG681_01865, A0A844AMX1)
  XMP + L-glutamine + ATP + H2O = GMP + L-glutamate + AMP + diphosphate + 2 H(+) [RHEA:11680]
